# Cytoskeleton organisation > actin and tubulin folding > post-CCT Tubulin folding pathway > TFC tubulin folding cofactors > cofactor (TFC-E)

Organism: Lactuca sativa
Source: MapMan bin assignment (PLAZA 5.0)

Genes assigned to this bin (1):
- Lsat_1_v5_gn_2_82040

Identifier: 20.3.3.1.5
Parent bin: Cytoskeleton organisation > actin and tubulin folding > post-CCT Tubulin folding pathway > TFC tubulin folding cofactors
